One subsystem of EMBL GEMs Lactobacillus aviarius subsp aviarius DSM 20655, a genome-scale metabolic model of Lactobacillus aviarius subsp aviarius DSM 20655: 4 reactions and 3 genes.
The model file names no subsystems; reactions are grouped by the subsystem or pathway that their identifiers have in BiGG, VMH, KEGG or MetaCyc, so a group may be only a fragment of its pathway.

1. Murein polymerizing transglycosylase
   2 Undecaprenyl-diphospho-N-acetylmuramoyl-(N-acetylglucosamine)-L-ala-D-glu-meso-2,6-diaminopimeloyl-D-ala-D-ala [cytosol] -> 2 H+ [cytosol] + 2 Undecaprenyl diphosphate [cytosol] + Two linked disacharide pentapeptide murein units (uncrosslinked, middle of chain) [periplasm]
   Genes: WP_057827720.1 or WP_057827863.1

2. Murein D,D-carboxypeptidase (murein5p5p) (periplasm), EC 3.4.16.4
   H2O + Two linked disacharide pentapeptide murein units (uncrosslinked, middle of chain) -> D-Alanine + Two linked disacharide pentapeptide and tetrapeptide murein units (uncrosslinked, middle of chain)  (periplasm)
   Genes: WP_057827281.1

3. Murein D,D-carboxypeptidase (murein5p4p) (periplasm), EC 3.4.16.4
   H2O + Two linked disacharide pentapeptide and tetrapeptide murein units (uncrosslinked, middle of chain) -> D-Alanine + Two linked disacharide tetrapeptide murein units (uncrosslinked, middle of chain)  (periplasm)
   Genes: WP_057827281.1

4. Murein L,D-carboxypeptidase (murein4p4p) (periplasm), EC 3.4.17.13
   H2O + Two linked disacharide tetrapeptide murein units (uncrosslinked, middle of chain) -> D-Alanine + Two linked disacharide tetrapeptide and tripeptide murein units (uncrosslinked, middle of chain)  (periplasm)

Subsystem: Murein Biosynthesis